# Protein modification > phosphorylation > protein aspartate phosphatase superfamily > FCP phosphatase families > subcluster D phosphatase

Organism: Solanum lycopersicum
Source: MapMan bin assignment (MapMan store resource 539)

Genes assigned to this bin (1):
- Solyc02g071930

Identifier: 18.4.26.1.2
Parent bin: Protein modification > phosphorylation > protein aspartate phosphatase superfamily > FCP phosphatase families
